Dimethylallyl diphosphate biosynthesis in Vibrio astriarenae

Class: Isoprenoid biosynthesis. Proteins placed by automatic annotation (unreviewed entries).

Sub-pathway: dimethylallyl diphosphate from (2E)-4-hydroxy-3-methylbutenyl diphosphate
Step 1 of 1: 4-hydroxy-3-methylbut-2-enyl diphosphate reductase (EC 1.17.7.4). Genes: ispH (GT360_02975, A0A7Z2T1P7)
  dimethylallyl diphosphate + 2 oxidized [2Fe-2S]-[ferredoxin] + H2O = (2E)-4-hydroxy-3-methylbut-2-enyl diphosphate + 2 reduced [2Fe-2S]-[ferredoxin] + 2 H(+) [RHEA:24825]
  isopentenyl diphosphate + 2 oxidized [2Fe-2S]-[ferredoxin] + H2O = (2E)-4-hydroxy-3-methylbut-2-enyl diphosphate + 2 reduced [2Fe-2S]-[ferredoxin] + 2 H(+) [RHEA:24488]
